RNA polymerase - Citrobacter rodentium
KEGG pathway cro03020
Organism: Citrobacter rodentium (Prokaryotes > Bacteria > Enterobacteria > Citrobacter)
The steps and any description are KEGG's general ones. This genome's genes are matched to them by orthology.
Class: Genetic Information Processing > Transcription

## Genes
- rpoB (ROD_37651): DNA-directed RNA polymerase, beta-subunit [K03043; EC 2.7.7.6]
- rpoC (ROD_37641): DNA-directed RNA polymerase, beta'-subunit [K03046; EC 2.7.7.6]
- rpoA (ROD_45261): DNA-directed RNA polymerase alpha chain [K03040; EC 2.7.7.6]
- rpoZ (ROD_41671): DNA-directed RNA polymerase omega chain [K03060; EC 2.7.7.6]
